Organism: Triticum turgidum

Inferred computationally, by protein orthology, from the curated rice pathway; names of forms and residue numbers follow that pathway's proteins.

Steps, following the curated links (steps without a link are placed after those that make their inputs):

(1) Tryptophan aminotransferase
2OG + L-Trp -> L-Glu + indole-3-pyruvate
Takes place in: cytosol
Catalysed by: Tryptophan aminotransferase, L-tryptophan:2-oxoglutarate transaminase activity (EC 2.6.1.27)
Where:
  2OG = 2-oxoglutarate(2-)
  L-Trp = L-tryptophan zwitterion
  L-Glu = L-glutamate(1-)
  indole-3-pyruvate = 3-(indol-3-yl)pyruvic acid
  Tryptophan aminotransferase = any of Homologues of Tryptophan aminotransferase (LOC_OS05G07720.1), Homologues of Tryptophan aminotransferase (LOC_OS01G07500.1)
  Homologues of Tryptophan aminotransferase (LOC_OS05G07720.1) = any of TRITD1Bv1G058280, TRITD1Av1G049300
  Homologues of Tryptophan aminotransferase (LOC_OS01G07500.1) = any of TRITD1Av1G149730, TRITD3Bv1G031000, TRITD3Av1G027200
Next: step 2

(2) Indole-3-pyruvate decarboxylase
indole-3-pyruvate -> CO2 + indole acetaldehyde
Takes place in: cytosol
Catalysed by: Indole-3-pyruvic acid decarboxylase, indolepyruvate decarboxylase activity (EC 4.1.1.74)
Where:
  indole acetaldehyde = indol-3-ylacetaldehyde
  Indole-3-pyruvic acid decarboxylase = any of Homologues of Indole-3-pyruvic acid decarboxylase (LOC_OS07G49250.1), Homologues of tartronate-semialdehyde synthase, Homologues of Indole-3-pyruvic acid decarboxylase (LOC_OS03G18220.1)
  Homologues of Indole-3-pyruvic acid decarboxylase (LOC_OS07G49250.1) = any of TRITD0Uv1G014430, TRITD2Av1G285850, TRITD2Av1G021650, TRITD2Av1G021720, TRITD2Bv1G028690, TRITD2Bv1G028750, TRITD2Bv1G253640
  Homologues of tartronate-semialdehyde synthase = any of TRITD3Bv1G037240, TRITD3Av1G030990
  Homologues of Indole-3-pyruvic acid decarboxylase (LOC_OS03G18220.1) = any of TRITD4Bv1G119590, TRITD4Av1G053880
Next: step 9

(3) indole-3-pyruvate+O2+NADPH+H+->indole-3-acetate+CO2+NADP++H2O
indole-3-pyruvate + O2 + NADPH + H+ -> IAA + CO2 + NADP+ + H2O
Takes place in: cytosol
Where:
  IAA = indole-3-acetic acid

(4) L-tryptophan+NADPH+O2->indole-3-acetaldoxime+CO2+NADP++H2O
L-Trp + NADPH + H+ + O2 -> indole-3-acetaldoxime + CO2 + NADP+ + H2O
Takes place in: cytosol
Catalysed by: Homologues of Tryptophan monooxygenase (LOC_OS03G37290.1), tryptophan N-monooxygenase activity (EC 1.14.14.156)
Where:
  indole-3-acetaldoxime = indol-3-ylacetaldehyde oxime
  Homologues of Tryptophan monooxygenase (LOC_OS03G37290.1) = any of TRITD5Av1G161430, TRITD5Bv1G153320
Next: step 5, step 9

(5) indole-3-acetaldoxime->indole-3-acetonitrile+H2O
indole-3-acetaldoxime -> indole-3-acetonitrile + H2O
Takes place in: cytosol
Catalysed by: Indole-3-acetaldoxime dehydratase, indoleacetaldoxime dehydratase activity (EC 4.8.1.3)
Where:
  Indole-3-acetaldoxime dehydratase = any of Homologues of Indole-3-acetaldoxime dehydratase (LOC_OS01G12750.1), Homologues of Indole-3-acetaldoxime dehydratase (LOC_OS01G12760.1)
  Homologues of Indole-3-acetaldoxime dehydratase (LOC_OS01G12750.1) = any of TRITD3Av1G063560, TRITD3Bv1G069320
  Homologues of Indole-3-acetaldoxime dehydratase (LOC_OS01G12760.1) = any of TRITD3Av1G063750, TRITD1Bv1G112780
Next: step 6

(6) indole-3-acetonitrile+H2O->ammonia+indole-3-acetate
indole-3-acetonitrile + H2O -> NH3 + IAA
Takes place in: cytosol
Catalysed by: Indole-3-acetonitrile nitrilase, nitrilase activity (EC 3.5.5.1)
Where:
  Indole-3-acetonitrile nitrilase = any of Homologues of Indole-3-acetonitrile nitrilase (LOC_OS02G42330.1), Homologues of Indole-3-acetonitrile nitrilase (LOC_OS02G42350.1)
  Homologues of Indole-3-acetonitrile nitrilase (LOC_OS02G42330.1) = any of TRITD6Bv1G136510, TRITD6Av1G150130
  Homologues of Indole-3-acetonitrile nitrilase (LOC_OS02G42350.1) = any of TRITD6Av1G150150, TRITD6Bv1G136470, TRITD6Av1G150060

(7) Aromatic-L-amino-acid decarboxylase
L-Trp -> CO2 + tryptamine
Takes place in: cytosol
Catalysed by: Tryptophan decarboxylase, aromatic-L-amino-acid decarboxylase activity (EC 4.1.1.28)
Where:
  Tryptophan decarboxylase = any of Homologues of Tryptophan decarboxylase (LOC_OS05G43510.1), Homologues of Tryptophan decarboxylase (LOC_OS01G56380.1), Homologues of Tryptophan decarboxylase (LOC_OS10G26110.1), Homologues of Tryptophan decarboxylase (LOC_OS08G04540.1), Homologues of Tryptophan decarboxylase (LOC_OS07G25590.1)
  Homologues of Tryptophan decarboxylase (LOC_OS05G43510.1) = any of TRITD1Bv1G183110, TRITD1Av1G192940
  Homologues of Tryptophan decarboxylase (LOC_OS01G56380.1) = any of TRITD3Bv1G183130, TRITD3Av1G195430, TRITD3Bv1G270860, TRITD1Av1G006450
  Homologues of Tryptophan decarboxylase (LOC_OS10G26110.1) = any of TRITD6Bv1G003060, TRITD2Bv1G266450, TRITD6Av1G001790, TRITD3Bv1G218260, TRITD3Av1G231420
  Homologues of Tryptophan decarboxylase (LOC_OS08G04540.1) = any of TRITD7Av1G014650, TRITD7Av1G208560, TRITD2Av1G276640, TRITD7Av1G014740, TRITD2Av1G276650, TRITD7Av1G014670, TRITD3Av1G000020, TRITD3Bv1G004960, TRITD7Av1G014720, TRITD1Bv1G017580, TRITD1Bv1G017570, TRITD7Av1G014610, TRITD4Bv1G208050, TRITD2Bv1G240700, TRITD7Av1G208540, TRITD7Av1G014750, TRITD1Av1G013690, TRITD7Av1G014640, TRITD2Bv1G240710, TRITD7Bv1G161840, TRITD7Av1G208580, TRITD7Av1G014570
  Homologues of Tryptophan decarboxylase (LOC_OS07G25590.1) = any of TRITD5Bv1G081950, TRITD5Av1G099940, TRITD3Av1G237000
Next: step 8, step 10
Leads on, in another pathway, to: Strictosidine synthase; tryptamine+NAD(P)H+H++O2->serotonin+NAD(P)++H2

(8) tryptamine+H2O+O2->ammonia+indole acetaldehyde+H2O2
tryptamine + H2O + O2 -> NH3 + indole acetaldehyde + H2O2
Takes place in: cytosol
Catalysed by: Homologues of Amine oxidase, primary methylamine oxidase activity (EC 1.4.3.21)
Where:
  Homologues of Amine oxidase = any of TRITD4Bv1G167700, TRITD4Av1G006170
Next: step 9

(9) Indole-3-acetaldehyde oxidase
indole acetaldehyde + O2 + H2O -> IAA + H2O2
Takes place in: cytosol
Catalysed by: Indole-3-acetaldehyde oxidase, indole-3-acetaldehyde oxidase activity (EC 1.2.3.7)
Where:
  Indole-3-acetaldehyde oxidase = any of Homologues of Indole-3-acetaldehyde oxidase (LOC_OS07G18120.1), Homologues of Indole-3-acetaldehyde oxidase (LOC_OS10G04860.1)
  Homologues of Indole-3-acetaldehyde oxidase (LOC_OS07G18120.1) = any of TRITD7Bv1G215290, TRITD7Bv1G214660, TRITD7Av1G264670, TRITD7Bv1G215210
  Homologues of Indole-3-acetaldehyde oxidase (LOC_OS10G04860.1) = any of TRITD5Av1G215910, TRITD5Bv1G212720, TRITD5Bv1G212660

(10) tryptamine+O2+NADPH->N-hydroxyl-tryptamine+H2O+NADP+
tryptamine + O2 + NADPH + H+ -> N-hydroxyl-tryptamine + H2O + NADP+
Takes place in: cytosol
Catalysed by: YUCCA like, oxidoreductase activity, acting on paired donors, with incorporation or reduction of molecular oxygen, NAD(P)H as one donor, and incorporation of one atom of oxygen (EC 1.14.13)
Where:
  YUCCA like = any of Homologues of YUCCA like (LOC_OS01G45760.1), Homologues of flavin monooxygenase (LOC_OS01G53200.1)
  Homologues of YUCCA like (LOC_OS01G45760.1) = any of TRITD3Av1G154630, TRITD3Bv1G136170
  Homologues of flavin monooxygenase (LOC_OS01G53200.1) = any of TRITD3Bv1G166810, TRITD3Av1G184580

Members (76): TRITD0Uv1G014430, TRITD1Av1G006450, TRITD1Av1G013690, TRITD1Av1G049300, TRITD1Av1G149730, TRITD1Av1G192940, TRITD1Bv1G017570, TRITD1Bv1G017580, TRITD1Bv1G058280, TRITD1Bv1G112780, TRITD1Bv1G183110, TRITD2Av1G021650, TRITD2Av1G021720, TRITD2Av1G276640, TRITD2Av1G276650, TRITD2Av1G285850, TRITD2Bv1G028690, TRITD2Bv1G028750, TRITD2Bv1G240700, TRITD2Bv1G240710, TRITD2Bv1G253640, TRITD2Bv1G266450, TRITD3Av1G000020, TRITD3Av1G027200, TRITD3Av1G030990, TRITD3Av1G063560, TRITD3Av1G063750, TRITD3Av1G154630, TRITD3Av1G184580, TRITD3Av1G195430, TRITD3Av1G231420, TRITD3Av1G237000, TRITD3Bv1G004960, TRITD3Bv1G031000, TRITD3Bv1G037240, TRITD3Bv1G069320, TRITD3Bv1G136170, TRITD3Bv1G166810, TRITD3Bv1G183130, TRITD3Bv1G218260, TRITD3Bv1G270860, TRITD4Av1G006170, TRITD4Av1G053880, TRITD4Bv1G119590, TRITD4Bv1G167700, TRITD4Bv1G208050, TRITD5Av1G099940, TRITD5Av1G161430, TRITD5Av1G215910, TRITD5Bv1G081950, TRITD5Bv1G153320, TRITD5Bv1G212660, TRITD5Bv1G212720, TRITD6Av1G001790, TRITD6Av1G150060, TRITD6Av1G150130, TRITD6Av1G150150, TRITD6Bv1G003060, TRITD6Bv1G136470, TRITD6Bv1G136510, TRITD7Av1G014570, TRITD7Av1G014610, TRITD7Av1G014640, TRITD7Av1G014650, TRITD7Av1G014670, TRITD7Av1G014720, TRITD7Av1G014740, TRITD7Av1G014750, TRITD7Av1G208540, TRITD7Av1G208560, TRITD7Av1G208580, TRITD7Av1G264670, TRITD7Bv1G161840, TRITD7Bv1G214660, TRITD7Bv1G215210, TRITD7Bv1G215290

Pathway: IAA biosynthesis I
Plant Reactome R-TTU-1119486; GO: obsolete indoleacetic acid biosynthetic process via tryptophan (GO:0009848)

Parent pathway: Hormone signaling, transport, and metabolism